MapMan bin: Nutrient uptake > metal homeostasis > iron > iron storage
Species: Lotus japonicus
Database: MapMan bin assignment (PLAZA 5.0)
Identifier: 25.4.2.4
Parent bin: Nutrient uptake > metal homeostasis > iron
Child terms with annotated genes: Nutrient uptake > metal homeostasis > iron > iron storage > non-haem ferritin (4); Nutrient uptake > metal homeostasis > iron > iron storage > iron transporter (PIC) (1); Nutrient uptake > metal homeostasis > iron > iron storage > iron transporter (VIT) (2)

Nutrient uptake > metal homeostasis > iron > iron storage > non-haem ferritin (4):
- Lj1g0019653
- LjContig00357g0001337
- Lj6g0027116
- Lj3g0027522

Nutrient uptake > metal homeostasis > iron > iron storage > iron transporter (PIC) (1):
- Lj5g0008999

Nutrient uptake > metal homeostasis > iron > iron storage > iron transporter (VIT) (2):
- Lj1g0026011
- LjContig00081g0026703
